EMBL GEMs Rickettsia amblyommatis Ac37: Transport, Outer Membrane Porin
Organism: Rickettsia amblyommatis Ac37
21 reactions and 1 gene.
The model file names no subsystems; reactions are grouped by the subsystem or pathway that their identifiers have in BiGG, VMH, KEGG or MetaCyc, so a group may be only a fragment of its pathway.

reaction | equation | compartment | EC | gene rule | PMID
Acetate transport via diffusion (extracellular to periplasm) | Acetate [extracellular space] ⇌ Acetate [periplasm] | several | - | - | -
Adenine transport via diffusion (extracellular to periplasm) | Adenine [extracellular space] ⇌ Adenine [periplasm] | several | - | - | -
Alpha-ketoglutarate transport via diffusion (extracellular to periplasm) | 2-Oxoglutarate [extracellular space] ⇌ 2-Oxoglutarate [periplasm] | several | - | - | -
GlcNAc-anhMurNAc transport via diffusion (extracellular to periplasm) | N-Acetyl-D-glucosamine(anhydrous)N-Acetylmuramic acid [extracellular space] ⇌ N-Acetyl-D-glucosamine(anhydrous)N-Acetylmuramic acid [periplasm] | several | - | - | -
L-aspartate transport via diffusion (extracellular to periplasm) | L-Aspartate [extracellular space] ⇌ L-Aspartate [periplasm] | several | - | - | -
Cobalt (Co+2) transport via diffusion (extracellular to periplasm) | Co2+ [extracellular space] ⇌ Co2+ [periplasm] | several | - | - | -
Fumarate transport via diffusion (extracellular to periplasm) | Fumarate [extracellular space] ⇌ Fumarate [periplasm] | several | - | - | -
Glycero-3-phosphoethanolamine transport via diffusion (extracellular to periplasm) | Sn-Glycero-3-phosphoethanolamine [extracellular space] ⇌ Sn-Glycero-3-phosphoethanolamine [periplasm] | several | - | - | -
Glycerophoglycerol transport via diffusion (extracellular to periplasm) | Glycerophosphoglycerol [extracellular space] ⇌ Glycerophosphoglycerol [periplasm] | several | - | - | -
Glycine betaine transport via diffusion (extracellular to periplasm) | Glycine betaine [extracellular space] ⇌ Glycine betaine [periplasm] | several | - | - | -
Glycerol transport via diffusion (extracellular to periplasm) | Glycerol [extracellular space] ⇌ Glycerol [periplasm] | several | - | - | -
H2O transport via diffusion (extracellular to periplasm) | H2O [extracellular space] ⇌ H2O [periplasm] | several | - | WP_045800072.1 (can also be spontaneous) | -
Potassium transport via diffusion (extracellular to periplasm) | Potassium [extracellular space] ⇌ Potassium [periplasm] | several | - | - | -
Malate transport via diffusion (extracellular to periplasm) | L-Malate [extracellular space] ⇌ L-Malate [periplasm] | several | - | - | -
Manganese (Mn+2) transport via diffusion (extracellular to periplasm) | Mn2+ [extracellular space] ⇌ Mn2+ [periplasm] | several | - | - | -
Ammonia transport via diffusion (extracellular to periplasm) | Ammonium [extracellular space] ⇌ Ammonium [periplasm] | several | - | none (spontaneous) | -
Nitrite transport via diffusion (extracellular to periplasm) | Nitrite [extracellular space] ⇌ Nitrite [periplasm] | several | - | - | -
Phosphate transport via diffusion (extracellular to periplasm) | Phosphate [extracellular space] ⇌ Phosphate [periplasm] | several | - | - | -
Pyridoxamine transport via diffusion (extracellular) | Pyridoxamine [extracellular space] ⇌ Pyridoxamine [periplasm] | several | - | - | -
Succinate transport via diffusion (extracellular to periplasm) | Succinate [extracellular space] ⇌ Succinate [periplasm] | several | - | - | -
Zinc (Zn+2) transport via diffusion (extracellular to periplasm) | Zinc [extracellular space] ⇌ Zinc [periplasm] | several | - | - | -